Tricarboxylic acid cycle in Geosporobacter ferrireducens

Class: Carbohydrate metabolism. Proteins placed by automatic annotation (unreviewed entries).

Other members. Genes: Gferi_08425 (A0A1D8GFB5), Gferi_25310 (A0A1D8GNR4), Gferi_25300 (A0A1D8GNR7)
